Flagellar assembly - Alteromonas naphthalenivorans
KEGG pathway alt02040
Organism: Alteromonas naphthalenivorans (Prokaryotes > Bacteria > other Gammaproteobacteria > Alteromonas)
Derived from the reference map by orthology, which does not show that the pathway is active here.
Class: Cellular Processes > Cell motility

[Genes]
  ambt_13295: Flagellar hook-basal body protein [K02408]
  fliF (ambt_13290): flagellar MS-ring protein [K02409]
  fliG (ambt_13285): flagellar motor switch protein G [K02410]
  fliH (ambt_13280): flagellar assembly protein H [K02411]
  fliI (ambt_13275): flagellum-specific ATP synthase [K02412; EC 7.4.2.8]
  ambt_13270: Flagellar biosynthesis chaperone [K02413]
  ambt_13265: polar flagellar hook-length control protein FliK [K02414]
  ambt_18650: flagellar basal body-associated protein FliL-like protein [K02415]
  fliL (ambt_13260): flagellar basal body-associated protein FliL [K02415]
  fliM (ambt_13255): flagellar motor switch protein FliM [K02416]
  ambt_13250: flagellar motor switch protein [K02417]
  ambt_13245: polar flagellar assembly protein FliO [K02418]
  fliP (ambt_13240): flagellar biosynthesis protein FliP [K02419]
  ambt_13235: flagellar biosynthesis [K02420]
  fliR (ambt_13230): flagellar biosynthesis protein FliR [K02421]
  flhA (ambt_13220): flagellar biosynthesis protein FlhA [K02400]
  ambt_13225: flagellar biosynthesis protein [K02401]
  flgA (ambt_13525): flagellar basal body P-ring biosynthesis protein FlgA [K02386]
  ambt_13510: flagellar basal-body rod protein FlgB [K02387]
  ambt_13505: flagellar basal-body rod protein FlgC [K02388]
  ambt_13500: flagellar basal body rod modification protein [K02389]
  flgE (ambt_13495): flagellar hook protein FlgE [K02390]
  ambt_13490: flagellar basal-body rod protein FlgF [K02391]
  flgG (ambt_13485): flagellar basal body rod protein FlgG [K02392]
  ambt_16060: flagellar L-ring protein [K02393]
  flgH (ambt_13480): flagellar basal body L-ring protein [K02393]
  flgI (ambt_13475): flagellar basal body P-ring protein [K02394]
  ambt_13470: putative flagellar biosynthesis [K02395]
  ambt_13465: flagellar hook-associated protein FlgK [K02396]
  flgL (ambt_13460): flagellar hook-associated protein FlgL [K02397]
  ambt_13540: hypothetical protein [K09860]
  ambt_19160: sodium-type flagellar motor component [K21217]
  ambt_12590: sodium-type flagellar protein MotY [K21218]
  ambt_13315: flagellin-like protein [K02406]
  ambt_13435: flagellin-like protein [K02406]
  ambt_13445: flagellin-like protein [K02406]
  ambt_13450: flagellin-like protein [K02406]
  ambt_13425: flagellar hook-associated 2-like protein [K02407]
  ambt_13420: flagellar protein FliS [K02422]
  ambt_04405: flagellar motor protein PomA [K02556]
  motB (ambt_04410): flagellar motor protein MotB [K02557]
  ambt_13530: negative regulator of flagellin synthesis FlgM [K02398]
  ambt_13535: putative flagellar protein FlgN [K02399]
  ambt_15015: RNA polymerase sigma factor [K03086]
  ambt_13310: polar flagellar protein FlaK [K10941]
  ambt_14605: RNA polymerase sigma-54 factor [K03092]
  ambt_13300: flagellar regulatory protein C [K10943]
  fliA (ambt_13205): flagellar biosynthesis sigma factor [K02405]
